Purine metabolism - Nocardioides seonyuensis
KEGG pathway nsn00230
Organism: Nocardioides seonyuensis (Prokaryotes > Bacteria > Actinomycetota > Nocardioides)
Derived from the reference map by orthology, which does not show that the pathway is active here.
Only part of this genome's gene assignments is listed here.
Class: Metabolism > Nucleotide metabolism

De novo purine biosynthesis, PRPP + glutamine => IMP (module M00048, complete in this genome)
1. 5-Phospho-alpha-D-ribose 1-diphosphate + L-Glutamine => 5-Phosphoribosylamine. 5-Phosphoribosylamine + Diphosphate + L-Glutamate <=> L-Glutamine + 5-Phospho-alpha-D-ribose 1-diphosphate + H2O (R01072, EC 2.4.2.14). Catalysed by amidophosphoribosyltransferase: EXE58_10250.
2. 5-Phosphoribosylamine => 5'-Phosphoribosylglycinamide. ATP + 5-Phosphoribosylamine + Glycine <=> ADP + Orthophosphate + 5'-Phosphoribosylglycinamide (R04144, EC 6.3.4.13). Catalysed by phosphoribosylamine---glycine ligase: purD (EXE58_10055).
3. 5'-Phosphoribosylglycinamide => 5'-Phosphoribosyl-N-formylglycinamide. 10-Formyltetrahydrofolate + 5'-Phosphoribosylglycinamide <=> Tetrahydrofolate + 5'-Phosphoribosyl-N-formylglycinamide (R04325, EC 2.1.2.2). Catalysed by phosphoribosylglycinamide formyltransferase 1: EXE58_12530.
4. 5'-Phosphoribosyl-N-formylglycinamide => 2-(Formamido)-N1-(5'-phosphoribosyl)acetamidine. ATP + 5'-Phosphoribosyl-N-formylglycinamide + L-Glutamine + H2O <=> ADP + Orthophosphate + 2-(Formamido)-N1-(5'-phosphoribosyl)acetamidine + L-Glutamate (R04463, EC 6.3.5.3). Catalysed by phosphoribosylformylglycinamidine synthase subunit PurS: purS (EXE58_10120); phosphoribosylformylglycinamidine synthase subunit PurQ / glutaminase: purQ (EXE58_10125); phosphoribosylformylglycinamidine synthase subunit PurL: purL (EXE58_10140).
5. 2-(Formamido)-N1-(5'-phosphoribosyl)acetamidine => Aminoimidazole ribotide. ATP + 2-(Formamido)-N1-(5'-phosphoribosyl)acetamidine <=> ADP + Orthophosphate + Aminoimidazole ribotide (R04208, EC 6.3.3.1). Catalysed by phosphoribosylformylglycinamidine cyclo-ligase: EXE58_10255.
6. Aminoimidazole ribotide => 5-Carboxyamino-1-(5-phospho-D-ribosyl)imidazole. ATP + Aminoimidazole ribotide + HCO3- <=> ADP + Orthophosphate + 5-Carboxyamino-1-(5-phospho-D-ribosyl)imidazole (R07404, EC 6.3.4.18). Catalysed by 5-(carboxyamino)imidazole ribonucleotide synthase: EXE58_12970.
7. 5-Carboxyamino-1-(5-phospho-D-ribosyl)imidazole <=> 1-(5-Phospho-D-ribosyl)-5-amino-4-imidazolecarboxylate (R07405, EC 5.4.99.18). Catalysed by 5-(carboxyamino)imidazole ribonucleotide mutase: purE (EXE58_12975).
8. 1-(5-Phospho-D-ribosyl)-5-amino-4-imidazolecarboxylate <=> 1-(5'-Phosphoribosyl)-5-amino-4-(N-succinocarboxamide)-imidazole. ATP + 1-(5-Phospho-D-ribosyl)-5-amino-4-imidazolecarboxylate + L-Aspartate <=> ADP + Orthophosphate + 1-(5'-Phosphoribosyl)-5-amino-4-(N-succinocarboxamide)-imidazole (R04591, EC 6.3.2.6). Catalysed by phosphoribosylaminoimidazole-succinocarboxamide synthase: EXE58_10095.
9. 1-(5'-Phosphoribosyl)-5-amino-4-(N-succinocarboxamide)-imidazole <=> 1-(5'-Phosphoribosyl)-5-amino-4-imidazolecarboxamide. 1-(5'-Phosphoribosyl)-5-amino-4-(N-succinocarboxamide)-imidazole <=> Fumarate + 1-(5'-Phosphoribosyl)-5-amino-4-imidazolecarboxamide (R04559, EC 4.3.2.2). Catalysed by adenylosuccinate lyase: EXE58_10060.
10. 1-(5'-Phosphoribosyl)-5-amino-4-imidazolecarboxamide => 1-(5'-Phosphoribosyl)-5-formamido-4-imidazolecarboxamide. 10-Formyltetrahydrofolate + 1-(5'-Phosphoribosyl)-5-amino-4-imidazolecarboxamide <=> Tetrahydrofolate + 1-(5'-Phosphoribosyl)-5-formamido-4-imidazolecarboxamide (R04560, EC 2.1.2.3). Catalysed by phosphoribosylaminoimidazolecarboxamide formyltransferase / IMP cyclohydrolase: purH (EXE58_12535).
11. 1-(5'-Phosphoribosyl)-5-formamido-4-imidazolecarboxamide <=> IMP. IMP + H2O <=> 1-(5'-Phosphoribosyl)-5-formamido-4-imidazolecarboxamide (R01127, EC 3.5.4.10). Catalysed by phosphoribosylaminoimidazolecarboxamide formyltransferase / IMP cyclohydrolase: purH.

Adenine ribonucleotide degradation, AMP => Urate (module M00958, complete in this genome)
1. AMP => IMP. Reaction R00181.
2. IMP => Inosine. IMP + H2O <=> Inosine + Orthophosphate (R01126, EC 3.1.3.5). Catalysed by 5'-nucleotidase: EXE58_16045, EXE58_17505.
3. From the substrate of step 1: AMP => Adenosine. AMP + H2O <=> Adenosine + Orthophosphate (R00183, EC 3.1.3.5). Catalysed by 5'-nucleotidase: EXE58_16045, EXE58_17505.
4. Adenosine => Inosine. Adenosine + H2O <=> Inosine + Ammonia (R01560, EC 3.5.4.4). Catalysed by adenosine deaminase: EXE58_04855, EXE58_12695; purine-nucleoside/S-methyl-5'-thioadenosine phosphorylase / adenosine deaminase: pgeF (EXE58_00070), pgeF (EXE58_19260).
5. Inosine <=> Hypoxanthine. Inosine + Orthophosphate <=> Hypoxanthine + alpha-D-Ribose 1-phosphate (R01863, EC 2.4.2.1). Catalysed by purine-nucleoside phosphorylase: EXE58_12795; purine-nucleoside phosphorylase: deoD (EXE58_13525); purine-nucleoside/S-methyl-5'-thioadenosine phosphorylase / adenosine deaminase: pgeF.
6. Hypoxanthine => Xanthine. Hypoxanthine + NAD+ + H2O <=> Xanthine + NADH + H+ (R01768, EC 1.17.1.4). Catalysed by xanthine dehydrogenase small subunit: EXE58_12310; xanthine dehydrogenase large subunit: xdhB (EXE58_12315).
7. Xanthine => Urate. Xanthine + NAD+ + H2O <=> Urate + NADH + H+ (R02103, EC 1.17.1.4). Catalysed by xanthine dehydrogenase small subunit: EXE58_12310; xanthine dehydrogenase large subunit: xdhB.

Guanine ribonucleotide biosynthesis, IMP => GDP,GTP (module M00050, complete in this genome)
1. IMP => Xanthosine 5'-phosphate. IMP + NAD+ + H2O <=> Xanthosine 5'-phosphate + NADH + H+ (R01130, EC 1.1.1.205). Catalysed by IMP dehydrogenase: guaB (EXE58_12225), EXE58_12235.
2. Xanthosine 5'-phosphate => GMP. ATP + Xanthosine 5'-phosphate + Ammonia <=> AMP + Diphosphate + GMP (R01230, EC 6.3.5.2). Catalysed by GMP synthase (glutamine-hydrolysing): EXE58_03145, guaA (EXE58_12275), EXE58_15290. Alternatively: ATP + Xanthosine 5'-phosphate + L-Glutamine + H2O <=> AMP + Diphosphate + GMP + L-Glutamate (R01231, EC 6.3.5.2). Catalysed by GMP synthase (glutamine-hydrolysing): EXE58_03145, guaA, EXE58_15290.
3. GMP <=> GDP. ATP + GMP <=> ADP + GDP (R00332, EC 2.7.4.8). Catalysed by guanylate kinase: EXE58_16995.
4. GDP <=> GTP. ATP + GDP <=> ADP + GTP (R00330, EC 2.7.4.6). Catalysed by nucleoside-diphosphate kinase: EXE58_01705.

Adenine ribonucleotide biosynthesis, IMP => ADP,ATP (module M00049, complete in this genome)
1. IMP => N6-(1,2-Dicarboxyethyl)-AMP. GTP + IMP + L-Aspartate <=> GDP + Orthophosphate + N6-(1,2-Dicarboxyethyl)-AMP (R01135, EC 6.3.4.4). Catalysed by adenylosuccinate synthase: EXE58_10045.
2. N6-(1,2-Dicarboxyethyl)-AMP => AMP. N6-(1,2-Dicarboxyethyl)-AMP <=> Fumarate + AMP (R01083, EC 4.3.2.2). Catalysed by adenylosuccinate lyase: EXE58_10060.
3. AMP <=> ADP. ATP + AMP <=> 2 ADP (R00127, EC 2.7.4.3). Catalysed by adenylate kinase: EXE58_04115.
4. ADP <=> ATP. ATP + NDP <=> ADP + Nucleoside triphosphate (R00331, EC 2.7.4.6). Catalysed by nucleoside-diphosphate kinase: EXE58_01705.

Guanine ribonucleotide degradation, GMP => Urate (module M00959, complete in this genome)
1. GMP => Guanosine. GMP + H2O <=> Guanosine + Orthophosphate (R01227, EC 3.1.3.5). Catalysed by 5'-nucleotidase: EXE58_16045, EXE58_17505.
2. Guanosine <=> Guanine. Guanosine + Orthophosphate <=> Guanine + alpha-D-Ribose 1-phosphate (R02147, EC 2.4.2.1). Catalysed by purine-nucleoside phosphorylase: EXE58_12795; purine-nucleoside phosphorylase: deoD; purine-nucleoside/S-methyl-5'-thioadenosine phosphorylase / adenosine deaminase: pgeF.
3. Guanine => Xanthine. Guanine + H2O <=> Xanthine + Ammonia (R01676, EC 3.5.4.3). Catalysed by guanine deaminase: EXE58_12325.
4. Xanthine => Urate. Reaction R02103 (EXE58_12310, xdhB), as in step 7 of module M00958.

Purine degradation, xanthine => urea (module M00546, partly present)
1. Xanthine => Urate. Reaction R02103 (EXE58_12310, xdhB), as in step 7 of module M00958.
2. Urate => 5-Hydroxyisourate. Urate + Oxygen + H2O <=> 5-Hydroxyisourate + Hydrogen peroxide (R02106, EC 1.7.3.3). Catalysed by urate oxidase: pucL (EXE58_12285).
3. 5-Hydroxyisourate => 5-Hydroxy-2-oxo-4-ureido-2,5-dihydro-1H-imidazole-5-carboxylate. 5-Hydroxyisourate + H2O <=> 5-Hydroxy-2-oxo-4-ureido-2,5-dihydro-1H-imidazole-5-carboxylate (R06601, EC 3.5.2.17). Catalysed by 5-hydroxyisourate hydrolase: uraH (EXE58_12295).
4. 5-Hydroxy-2-oxo-4-ureido-2,5-dihydro-1H-imidazole-5-carboxylate => (S)-Allantoin. 5-Hydroxy-2-oxo-4-ureido-2,5-dihydro-1H-imidazole-5-carboxylate <=> (S)-Allantoin + CO2 (R06604, EC 4.1.1.97). Catalysed by 2-oxo-4-hydroxy-4-carboxy-5-ureidoimidazoline decarboxylase: uraD (EXE58_12290).
5. (S)-Allantoin <=> Allantoate. (S)-Allantoin + H2O <=> Allantoate (R02425, EC 3.5.2.5). Catalysed by allantoinase: allB (EXE58_12300).
6. Allantoate <=> Urea. Reaction R02422.

Deoxyribonucleotide biosynthesis, ADP/GDP/CDP/UDP => dATP/dGTP/dCTP/dUTP (module M00053, partly present)
1. ADP => dADP. dADP + Thioredoxin disulfide + H2O <=> Thioredoxin + ADP (R02017, EC 1.17.4.1). Catalysed by ribonucleoside-diphosphate reductase alpha chain: EXE58_11745.
2. dADP <=> dATP. ATP + dADP <=> ADP + dATP (R01137, EC 2.7.4.6). Catalysed by nucleoside-diphosphate kinase: EXE58_01705.
3. New starting compound: GDP => dGDP. dGDP + Thioredoxin disulfide + H2O <=> GDP + Thioredoxin (R02019, EC 1.17.4.1). Catalysed by ribonucleoside-diphosphate reductase alpha chain: EXE58_11745.
4. dGDP <=> dGTP. ATP + dGDP <=> ADP + dGTP (R01857, EC 2.7.4.6). Catalysed by nucleoside-diphosphate kinase: EXE58_01705.
5. New starting compound: CDP => dCDP. dCDP + Thioredoxin disulfide + H2O <=> Thioredoxin + CDP (R02024, EC 1.17.4.1). Catalysed by ribonucleoside-diphosphate reductase alpha chain: EXE58_11745.
6. dCDP => dCTP. ATP + dCDP <=> ADP + dCTP (R02326, EC 2.7.4.6). Catalysed by nucleoside-diphosphate kinase: EXE58_01705.
7. New starting compound: UDP => dUDP. dUDP + Thioredoxin disulfide + H2O <=> Thioredoxin + UDP (R02018, EC 1.17.4.1). Catalysed by ribonucleoside-diphosphate reductase alpha chain: EXE58_11745.
8. dUDP => dUTP. ATP + dUDP <=> ADP + dUTP (R02331, EC 2.7.4.6). Catalysed by nucleoside-diphosphate kinase: EXE58_01705.

Further reactions
* D-Ribose 5-phosphate => 5-Phospho-alpha-D-ribose 1-diphosphate. ATP + D-Ribose 5-phosphate <=> AMP + 5-Phospho-alpha-D-ribose 1-diphosphate (R01049, EC 2.7.6.1). Catalysed by ribose-phosphate pyrophosphokinase: EXE58_03640.
* 1-(5'-Phosphoribosyl)-5-amino-4-imidazolecarboxamide <=> 5-Amino-4-imidazolecarboxyamide. 1-(5'-Phosphoribosyl)-5-amino-4-imidazolecarboxamide + Diphosphate <=> 5-Amino-4-imidazolecarboxyamide + 5-Phospho-alpha-D-ribose 1-diphosphate (R04378, EC 2.4.2.7). Catalysed by adenine phosphoribosyltransferase: EXE58_18515.
* Hypoxanthine => IMP. IMP + Diphosphate <=> Hypoxanthine + 5-Phospho-alpha-D-ribose 1-diphosphate (R01132, EC 2.4.2.8). Catalysed by hypoxanthine phosphoribosyltransferase: hpt (EXE58_05555).
* Adenine <=> Deoxyadenosine. Deoxyadenosine + Orthophosphate <=> Adenine + 2-Deoxy-D-ribose 1-phosphate (R02557, EC 2.4.2.1). Catalysed by purine-nucleoside phosphorylase: EXE58_12795; purine-nucleoside phosphorylase: deoD.
* dAMP <=> dADP. ATP + dAMP <=> ADP + dADP (R01547, EC 2.7.4.3). Catalysed by adenylate kinase: EXE58_04115.
* dAMP <=> Deoxyadenosine. dAMP + H2O <=> Deoxyadenosine + Orthophosphate (R02088, EC 3.1.3.5). Catalysed by 5'-nucleotidase: EXE58_16045, EXE58_17505.
* Deoxyadenosine => Deoxyinosine. Deoxyadenosine + H2O <=> Deoxyinosine + Ammonia (R02556, EC 3.5.4.4). Catalysed by adenosine deaminase: EXE58_04855, EXE58_12695.
* Deoxyinosine <=> Hypoxanthine. Deoxyinosine + Orthophosphate <=> Hypoxanthine + 2-Deoxy-D-ribose 1-phosphate (R02748, EC 2.4.2.1). Catalysed by purine-nucleoside phosphorylase: EXE58_12795; purine-nucleoside phosphorylase: deoD.
* AMP <=> Adenine. AMP + Diphosphate <=> Adenine + 5-Phospho-alpha-D-ribose 1-diphosphate (R00190, EC 2.4.2.7). Catalysed by adenine phosphoribosyltransferase: EXE58_18515.
* Adenosine <=> AMP. ATP + Adenosine <=> ADP + AMP (R00185, EC 2.7.1.20). Catalysed by adenosine kinase: EXE58_00550.
* Adenosine <=> Adenine. Adenosine + Orthophosphate <=> Adenine + alpha-D-Ribose 1-phosphate (R01561, EC 2.4.2.1). Catalysed by purine-nucleoside phosphorylase: EXE58_12795; purine-nucleoside phosphorylase: deoD; purine-nucleoside/S-methyl-5'-thioadenosine phosphorylase / adenosine deaminase: pgeF.
* Xanthine => Xanthosine 5'-phosphate. Xanthosine 5'-phosphate + Diphosphate <=> Xanthine + 5-Phospho-alpha-D-ribose 1-diphosphate (R02142, EC 2.4.2.8). Catalysed by hypoxanthine phosphoribosyltransferase: hpt.
* Xanthosine 5'-phosphate => Xanthosine. Xanthosine 5'-phosphate + H2O <=> Xanthosine + Orthophosphate (R02719, EC 3.1.3.5). Catalysed by 5'-nucleotidase: EXE58_16045, EXE58_17505.
* Xanthosine <=> Xanthine. Xanthosine + Orthophosphate <=> Xanthine + alpha-D-Ribose 1-phosphate (R02297, EC 2.4.2.1). Catalysed by purine-nucleoside phosphorylase: EXE58_12795; purine-nucleoside phosphorylase: deoD.
* (S)-Ureidoglycine => (S)-Ureidoglycolate. (S)-Ureidoglycine + H2O <=> (S)-Ureidoglycolate + Ammonia (R05554, EC 3.5.3.26). Catalysed by (S)-ureidoglycine aminohydrolase: EXE58_12305.
* Urea => HCO3- + Ammonia. Urea + 2 H2O <=> HCO3- + 2 Ammonia (R13420, EC 3.5.1.5). Catalysed by urease subunit alpha: EXE58_13065; urease subunit beta: ureB (EXE58_13060); urease subunit gamma: EXE58_13055.
* ADP => P1,P4-Bis(5'-adenosyl)tetraphosphate. ADP + ATP <=> Orthophosphate + P1,P4-Bis(5'-adenosyl)tetraphosphate (R00126, EC 2.7.7.53). Catalysed by ATP adenylyltransferase: EXE58_18580.
* ATP => 3',5'-Cyclic AMP. ATP <=> 3',5'-Cyclic AMP + Diphosphate (R00089, EC 4.6.1.1). Catalysed by adenylate cyclase: EXE58_07855, EXE58_12960.
* 3',5'-Cyclic AMP => AMP. 3',5'-Cyclic AMP + H2O <=> AMP (R00191, EC 3.1.4.53). Catalysed by 3',5'-cyclic-AMP phosphodiesterase: EXE58_04940.
* GMP => IMP. IMP + Ammonia + NADP+ <=> GMP + NADPH + H+ (R01134, EC 1.7.1.7). Catalysed by GMP reductase: EXE58_17845.
* Guanine => GMP. GMP + Diphosphate <=> Guanine + 5-Phospho-alpha-D-ribose 1-diphosphate (R01229, EC 2.4.2.8). Catalysed by hypoxanthine phosphoribosyltransferase: hpt.
* dGTP => dGMP. dGTP + H2O <=> dGMP + Diphosphate (R01855, EC 3.6.1.-). Catalysed by XTP/dITP diphosphohydrolase: rdgB (EXE58_02025).
* dGMP <=> Deoxyguanosine. dGMP + H2O <=> Deoxyguanosine + Orthophosphate (R01968, EC 3.1.3.5). Catalysed by 5'-nucleotidase: EXE58_16045, EXE58_17505.
* dGMP <=> dGDP. ATP + dGMP <=> ADP + dGDP (R02090, EC 2.7.4.8). Catalysed by guanylate kinase: EXE58_16995.
* N6-Succino-2-amino-2'-deoxyadenylate => dZMP. N6-Succino-2-amino-2'-deoxyadenylate <=> dZMP + Fumarate (R12851, EC 4.3.2.2). Catalysed by adenylosuccinate lyase: EXE58_10060.
* dZMP => dZDP. dZMP + ATP <=> dZDP + ADP (R12852, EC 2.7.4.8). Catalysed by guanylate kinase: EXE58_16995.
* dZDP => dZTP. dZDP + ATP <=> dZTP + ADP (R12853, EC 2.7.4.6). Catalysed by nucleoside-diphosphate kinase: EXE58_01705.
* Deoxyguanosine <=> Guanine. Deoxyguanosine + Orthophosphate <=> Guanine + 2-Deoxy-D-ribose 1-phosphate (R01969, EC 2.4.2.1). Catalysed by purine-nucleoside phosphorylase: EXE58_12795; purine-nucleoside phosphorylase: deoD.
* dGTP => Deoxyguanosine. dGTP + H2O <=> Deoxyguanosine + Triphosphate (R01856, EC 3.1.5.1). Catalysed by dGTPase: EXE58_14950.
* GTP => Guanosine 3'-diphosphate 5'-triphosphate. ATP + GTP <=> AMP + Guanosine 3'-diphosphate 5'-triphosphate (R00429, EC 2.7.6.5). Catalysed by GTP diphosphokinase / guanosine-3',5'-bis(diphosphate) 3'-diphosphatase: EXE58_18510.
* Guanosine 3'-diphosphate 5'-triphosphate <=> Guanosine 3',5'-bis(diphosphate). Guanosine 3'-diphosphate 5'-triphosphate + H2O <=> Guanosine 3',5'-bis(diphosphate) + Orthophosphate (R03409, EC 3.6.1.11, 3.6.1.40). Catalysed by exopolyphosphatase / guanosine-5'-triphosphate,3'-diphosphate pyrophosphatase: EXE58_03370, EXE58_05385.
* Guanosine 3',5'-bis(diphosphate) <=> GDP. Guanosine 3',5'-bis(diphosphate) + H2O <=> GDP + Diphosphate (R00336, EC 3.1.7.2). Catalysed by GTP diphosphokinase / guanosine-3',5'-bis(diphosphate) 3'-diphosphatase: EXE58_18510.
* GTP => 3',5'-Cyclic GMP. GTP <=> 3',5'-Cyclic GMP + Diphosphate (R00434, EC 4.6.1.1). Catalysed by adenylate cyclase: EXE58_07855, EXE58_12960.
* IDP <=> ITP. ATP + IDP <=> ADP + ITP (R00722, EC 2.7.4.6). Catalysed by nucleoside-diphosphate kinase: EXE58_01705.
* ITP => IMP. ITP + H2O <=> IMP + Diphosphate (R00720, EC 3.6.1.66). Catalysed by XTP/dITP diphosphohydrolase: rdgB.
* alpha-D-Ribose 1-phosphate <=> D-Ribose 5-phosphate (R01057, EC 5.4.2.2). Catalysed by phosphoglucomutase: EXE58_16220.
* XTP => Xanthosine 5'-phosphate. XTP + H2O <=> Xanthosine 5'-phosphate + Diphosphate (R02720, EC 3.6.1.66). Catalysed by XTP/dITP diphosphohydrolase: rdgB.
* dIDP <=> dITP. ATP + dIDP <=> ADP + dITP (R03530, EC 2.7.4.6). Catalysed by nucleoside-diphosphate kinase: EXE58_01705.
* dITP => 2'-Deoxyinosine 5'-phosphate. dITP + H2O <=> 2'-Deoxyinosine 5'-phosphate + Diphosphate (R03531, EC 3.6.1.66). Catalysed by XTP/dITP diphosphohydrolase: rdgB.
* Sulfate => Adenylyl sulfate. ATP + Sulfate <=> Diphosphate + Adenylyl sulfate (R00529, EC 2.7.7.4). Catalysed by sulfate adenylyltransferase subunit 1: cysN (EXE58_10665); sulfate adenylyltransferase subunit 2: cysD (EXE58_10670).
* Adenylyl sulfate => P1,P4-Bis(5'-adenosyl)tetraphosphate. Adenylyl sulfate + ATP <=> Sulfate + P1,P4-Bis(5'-adenosyl)tetraphosphate (R01618, EC 2.7.7.53). Catalysed by ATP adenylyltransferase: EXE58_18580.

Modules complete in this genome
* De novo purine biosynthesis, PRPP + glutamine => IMP (M00048)
* Adenine ribonucleotide biosynthesis, IMP => ADP,ATP (M00049)
* Guanine ribonucleotide biosynthesis, IMP => GDP,GTP (M00050)
* PRPP biosynthesis, ribose-5P => PRPP (M00005)
* Guanine ribonucleotide degradation, GMP => Urate (M00959)
* Adenine ribonucleotide degradation, AMP => Urate (M00958)
